Pathway: Alanine, aspartate and glutamate metabolism - Fervidobacterium thailandense
KEGG pathway fthl00250
Organism: Fervidobacterium thailandense (Prokaryotes > Bacteria > Thermotogota > Fervidobacterium)
Derived from the reference map by orthology, which does not show that the pathway is active here.
Only part of this genome's gene assignments is listed here.
Class: Metabolism > Amino acid metabolism

## Reactions
* L-Glutamate => L-Glutamine. ATP + L-Glutamate + Ammonia <=> ADP + Orthophosphate + L-Glutamine (R00253, EC 6.3.1.2). Catalysed by glutamine synthetase: glnA (U0O82_02935), glnA (U0O82_02970).
* L-Glutamine => Ammonia + L-Glutamate. L-Glutamine + H2O <=> L-Glutamate + Ammonia (R00256, EC 3.5.1.2). Catalysed by phosphoribosylformylglycinamidine synthase subunit PurQ / glutaminase: purQ (U0O82_00935).
* L-Glutamine => 5-Phosphoribosylamine. 5-Phosphoribosylamine + Diphosphate + L-Glutamate <=> L-Glutamine + 5-Phospho-alpha-D-ribose 1-diphosphate + H2O (R01072, EC 2.4.2.14). Catalysed by amidophosphoribosyltransferase: purF (U0O82_06795).
* (S)-1-Pyrroline-5-carboxylate <=> L-Glutamate. (S)-1-Pyrroline-5-carboxylate + NAD+ + 2 H2O <=> L-Glutamate + NADH + H+ (R00707, EC 1.2.1.88). Catalysed by 1-pyrroline-5-carboxylate dehydrogenase: pruA (U0O82_03710).
* (S)-1-Pyrroline-5-carboxylate <=> L-Glutamate. (S)-1-Pyrroline-5-carboxylate + NADP+ + 2 H2O <=> L-Glutamate + NADPH + H+ (R00708, EC 1.2.1.88). Catalysed by 1-pyrroline-5-carboxylate dehydrogenase: pruA.
* N6-(1,2-Dicarboxyethyl)-AMP => Fumarate. N6-(1,2-Dicarboxyethyl)-AMP <=> Fumarate + AMP (R01083, EC 4.3.2.2). Catalysed by adenylosuccinate lyase: purB (U0O82_03745).
